Aminobenzoate degradation in Acinetobacter dispersus
Subsystem of 70348.3 (emmamglass/ProbioticsAndWomensHealth), a genome-scale metabolic model of Acinetobacter dispersus. It holds 13 reactions and 19 genes.
The model file names no subsystems; reactions are grouped by the subsystem or pathway that their identifiers have in BiGG, VMH, KEGG or MetaCyc, so a group may be only a fragment of its pathway.
Gene identifiers with a prefix, such as ads:FPL17_09680, appear to be sequence matches in KEGG and can belong to other species.

1. Anthranilate,Nadh:Oxygen Oxidoreductase (1,2-Hydroxylating, Deaminating, Decarboxylating), EC 1.14.12.1
   Anthranilate + NADH + O2 + 3 H+ -> NAD + CO2 + NH3 + Catechol  (cytosol)
   Genes: ads:FPL17_09680 or ads:FPL17_09675 or pcq:PcP3B5_30230 or ads:FPL17_09685

2. Anthranilate,Nadph:Oxygen Oxidoreductase (1,2-Hydroxylating, Deaminating, Decarboxylating), EC 1.14.12.1
   NADPH + O2 + 3 H+ + Anthranilate -> NADP + CO2 + NH3 + Catechol  (cytosol)
   Genes: ads:FPL17_09680 or ads:FPL17_09675 or pcq:PcP3B5_30230 or ads:FPL17_09685

3. vanillin:NAD oxidoreductase, EC 1.2.1.67
   Vanillin + H2O + NAD <-> NADH + 2 H+ + Vanillate  (cytosol)
   Genes: phr:C6569_00880 or ads:FPL17_05345

4. vanillate:oxygen oxidoreductase (demethylating), EC 1.14.13.82
   Vanillate + NADH + O2 + H+ -> Formaldehyde + Protocatechuate + H2O + NAD  (cytosol)
   Genes: pvr:PverR02_09840 or ads:FPL17_09125 or gsn:YC6258_03914

5. mandelamide hydrolase, EC 3.5.1.86
   (R)-Mandelamide + H2O -> (R)-Mandelate + NH3  (cytosol)
   Genes: ppun:PP4_48060

6. Acylamide aminohydrolase, EC 3.5.1.4
   Benzamide + H2O -> NH3 + Benzoate  (cytosol)
   Genes: lagg:B0E33_10030 or ads:FPL17_06420 or ads:FPL17_09155 or vei:Veis_0353

7. Nitrile aminohydrolase, EC 3.5.5.1
   Cyanobenzene + 2 H2O <-> NH3 + Benzoate  (cytosol)
   Genes: gag:Glaag_4118

8. (S)-2-Hydroxy-2-Phenylacetate:Acceptor 2-Oxidoreductase, EC 1.1.99.31
   (S)-Mandelate + FMN <-> Benzoylformate + FMNH2  (cytosol)
   Genes: bhm:D558_0941

9. rxn07627, EC 1.14.13.-
   Thiobenzamide + NADPH + O2 + H+ <-> Thiobenzamide S-oxide + H2O + NADP  (cytosol)
   Genes: ads:FPL17_16595

10. rxn07628, EC 1.14.13.-
   Thiobenzamide S-oxide + NADPH + O2 + H+ <-> Thiobenzamide S,S-dioxide + H2O + NADP  (cytosol)
   Genes: ads:FPL17_16595

11. rxn07541, EC 1.7.1.-
   o-Nitrobenzoate + 2 NADPH + 2 H+ <-> o-Hydroxylaminobenzoate + H2O + 2 NADP  (cytosol)
   Genes: ag:BAF56676

12. nitrosobenzene:NADP+ oxidoreductase, EC 1.7.1.-
   Nitrobenzol + NADPH + H+ <-> Nitrosobenzene + H2O + NADP  (cytosol)
   Genes: ag:AAK26512

13. hydroxylaminobenzene:NADP+ oxidoreductase, EC 1.7.1.-
   NADPH + H+ + Nitrosobenzene <-> N-Hydroxyarylamine + NADP  (cytosol)
   Genes: ag:AAK26512